A KEGG organism pathway
Organism: Mycobacterium kokjensenii (Prokaryotes > Bacteria > Actinomycetota > Mycolicibacter)
Projected from a reference pathway through KEGG orthologs, so not all of it need apply to this organism.
Only part of this genome's gene assignments is listed here.

Reaction sequence 1:
(1) Pyruvate + Thiamin diphosphate => 2-(alpha-Hydroxyethyl)thiamine diphosphate. Pyruvate + Thiamin diphosphate <=> 2-(alpha-Hydroxyethyl)thiamine diphosphate + CO2 (R00014, EC 1.2.4.1). Catalysed by pyruvate dehydrogenase E1 component: aceE (MU0083_001486).
(2) 2-(alpha-Hydroxyethyl)thiamine diphosphate + Enzyme N6-(lipoyl)lysine <=> [Dihydrolipoyllysine-residue acetyltransferase] S-acetyldihydrolipoyllysine + Thiamin diphosphate (R03270, EC 1.2.4.1). Catalysed by pyruvate dehydrogenase E1 component: aceE.
(3) [Dihydrolipoyllysine-residue acetyltransferase] S-acetyldihydrolipoyllysine => Acetyl-CoA + Enzyme N6-(dihydrolipoyl)lysine. Acetyl-CoA + Enzyme N6-(dihydrolipoyl)lysine <=> CoA + [Dihydrolipoyllysine-residue acetyltransferase] S-acetyldihydrolipoyllysine (R02569, EC 2.3.1.12). Catalysed by pyruvate dehydrogenase E2 component (dihydrolipoyllysine-residue acetyltransferase): sucB (MU0083_001518).
- Alternative to steps 1-3: Pyruvate => Acetyl-CoA. Pyruvate + CoA + NAD+ <=> Acetyl-CoA + CO2 + NADH + H+ (R00209, EC 1.2.1.104). Catalysed by pyruvate dehydrogenase E1 component: aceE; dihydrolipoyl dehydrogenase: lpdA (MU0083_000398); pyruvate dehydrogenase E2 component (dihydrolipoyllysine-residue acetyltransferase): sucB.
(4) Enzyme N6-(dihydrolipoyl)lysine <=> Enzyme N6-(lipoyl)lysine. Enzyme N6-(dihydrolipoyl)lysine + NAD+ <=> Enzyme N6-(lipoyl)lysine + NADH + H+ (R07618, EC 1.8.1.4). Catalysed by dihydrolipoyl dehydrogenase: lpdA.

Reaction sequence 2:
(1) Octanoyl-[acp] => [Lipoyl-carrier protein E2]-N6-octanoyl-L-lysine. Octanoyl-[acp] + Lipoyl-carrier protein E2 <=> [Lipoyl-carrier protein E2]-N6-octanoyl-L-lysine + Acyl-carrier protein (R12427, EC 2.3.1.181). Catalysed by lipoyl(octanoyl) transferase: lipB (MU0083_001516).
(2) [Lipoyl-carrier protein E2]-N6-octanoyl-L-lysine => Enzyme N6-(dihydrolipoyl)lysine. [Lipoyl-carrier protein E2]-N6-octanoyl-L-lysine + [Fe-S] cluster scaffold protein carrying a [4Fe-4S]2+ cluster + 2 S-Adenosyl-L-methionine + 2 Reduced [2Fe-2S] ferredoxin + 8 H+ <=> Enzyme N6-(dihydrolipoyl)lysine + [Fe-S] cluster scaffold protein + 2 Hydrogen sulfide + 4 Fe2+ + 2 L-Methionine + 2 5'-Deoxyadenosine + 2 Oxidized [2Fe-2S] ferredoxin (R12423, EC 2.8.1.8). Catalysed by lipoyl synthase: lipA (MU0083_001515).
(3) From the substrate of step 1: Octanoyl-[acp] => [Glycine cleavage system H]-N6-octanoyl-L-lysine. Octanoyl-[acp] + Glycine cleavage system H <=> [Glycine cleavage system H]-N6-octanoyl-L-lysine + Acyl-carrier protein (R12428, EC 2.3.1.181). Catalysed by lipoyl(octanoyl) transferase: lipB.
(4) [Glycine cleavage system H]-N6-octanoyl-L-lysine => Dihydrolipoylprotein. [Glycine cleavage system H]-N6-octanoyl-L-lysine + [Fe-S] cluster scaffold protein carrying a [4Fe-4S]2+ cluster + 2 S-Adenosyl-L-methionine + 2 Reduced [2Fe-2S] ferredoxin + 8 H+ <=> Dihydrolipoylprotein + [Fe-S] cluster scaffold protein + 2 Hydrogen sulfide + 4 Fe2+ + 2 L-Methionine + 2 5'-Deoxyadenosine + 2 Oxidized [2Fe-2S] ferredoxin (R12424, EC 2.8.1.8). Catalysed by lipoyl synthase: lipA.

Reaction sequence 3:
(1) Glycine + Lipoylprotein <=> [Protein]-S8-aminomethyldihydrolipoyllysine + CO2 (R03425, EC 1.4.4.2). Catalysed by glycine cleavage system P protein (glycine dehydrogenase): gcvP (MU0083_001820).
(2) [Protein]-S8-aminomethyldihydrolipoyllysine + Tetrahydrofolate <=> Dihydrolipoylprotein + 5,10-Methylenetetrahydrofolate + Ammonia (R04125, EC 2.1.2.10). Catalysed by glycine cleavage system T protein (aminomethyltransferase): gcvT (MU0083_001522).
(3) Dihydrolipoylprotein <=> Lipoylprotein. Dihydrolipoylprotein + NAD+ <=> Lipoylprotein + NADH + H+ (R03815, EC 1.8.1.4). Catalysed by dihydrolipoyl dehydrogenase: lpdA.
(4) From the substrate of step 2: Glycine + Tetrahydrofolate => Ammonia + 5,10-Methylenetetrahydrofolate. Glycine + Tetrahydrofolate + NAD+ <=> 5,10-Methylenetetrahydrofolate + Ammonia + CO2 + NADH + H+ (R01221, EC 1.4.1.27). Catalysed by glycine cleavage system P protein (glycine dehydrogenase): gcvP; dihydrolipoyl dehydrogenase: lpdA; glycine cleavage system T protein (aminomethyltransferase): gcvT; glycine cleavage system H protein: gcvH (MU0083_001815).

Further reactions:
- Links Thiamin diphosphate + 3-Methyl-2-oxobutanoic acid and 2-Methyl-1-hydroxypropyl-ThPP. 3-Methyl-2-oxobutanoic acid + Thiamin diphosphate <=> 2-Methyl-1-hydroxypropyl-ThPP + CO2 (R07599, EC 1.2.4.4). Catalysed by 2-oxoisovalerate dehydrogenase E1 component subunit alpha: pdhA (MU0083_001250).
- Links 2-Methyl-1-hydroxypropyl-ThPP + Enzyme N6-(lipoyl)lysine and Thiamin diphosphate + [Dihydrolipoyllysine-residue (2-methylpropanoyl)transferase] S-(2-methylpropanoyl)dihydrolipoyllysine. 2-Methyl-1-hydroxypropyl-ThPP + Enzyme N6-(lipoyl)lysine <=> [Dihydrolipoyllysine-residue (2-methylpropanoyl)transferase] S-(2-methylpropanoyl)dihydrolipoyllysine + Thiamin diphosphate (R07600, EC 1.2.4.4). Catalysed by 2-oxoisovalerate dehydrogenase E1 component subunit alpha: pdhA.
- Links Thiamin diphosphate + 4-Methyl-2-oxopentanoate and 3-Methyl-1-hydroxybutyl-ThPP. 4-Methyl-2-oxopentanoate + Thiamin diphosphate <=> 3-Methyl-1-hydroxybutyl-ThPP + CO2 (R07601, EC 1.2.4.4). Catalysed by 2-oxoisovalerate dehydrogenase E1 component subunit alpha: pdhA.
- Links 3-Methyl-1-hydroxybutyl-ThPP + Enzyme N6-(lipoyl)lysine and Thiamin diphosphate + [Dihydrolipoyllysine-residue (2-methylpropanoyl)transferase] S-(3-methylbutanoyl)dihydrolipoyllysine. 3-Methyl-1-hydroxybutyl-ThPP + Enzyme N6-(lipoyl)lysine <=> [Dihydrolipoyllysine-residue (2-methylpropanoyl)transferase] S-(3-methylbutanoyl)dihydrolipoyllysine + Thiamin diphosphate (R07602, EC 1.2.4.4). Catalysed by 2-oxoisovalerate dehydrogenase E1 component subunit alpha: pdhA.
- Links Thiamin diphosphate + (S)-3-Methyl-2-oxopentanoic acid and 2-Methyl-1-hydroxybutyl-ThPP. (S)-3-Methyl-2-oxopentanoic acid + Thiamin diphosphate <=> 2-Methyl-1-hydroxybutyl-ThPP + CO2 (R07603, EC 1.2.4.4). Catalysed by 2-oxoisovalerate dehydrogenase E1 component subunit alpha: pdhA.
- Links 2-Methyl-1-hydroxybutyl-ThPP + Enzyme N6-(lipoyl)lysine and Thiamin diphosphate + [Dihydrolipoyllysine-residue (2-methylpropanoyl)transferase] S-(2-methylbutanoyl)dihydrolipoyllysine. 2-Methyl-1-hydroxybutyl-ThPP + Enzyme N6-(lipoyl)lysine <=> [Dihydrolipoyllysine-residue (2-methylpropanoyl)transferase] S-(2-methylbutanoyl)dihydrolipoyllysine + Thiamin diphosphate (R07604, EC 1.2.4.4). Catalysed by 2-oxoisovalerate dehydrogenase E1 component subunit alpha: pdhA.

Name of this pathway: Lipoic acid metabolism - Mycobacterium kokjensenii
KEGG pathway mkk00785
Class: Metabolism > Metabolism of cofactors and vitamins

Modules complete in this genome:
- Glycine cleavage system (M00621)
- Pyruvate oxidation, pyruvate => acetyl-CoA (M00307)
- Lipoic acid biosynthesis, plants and bacteria, octanoyl-ACP => dihydrolipoyl-E2/H (M00881)
